Citric acid cycle in Mitsuokella jalaludinii ERR1022286
Subsystem of AGORA2 Mitsuokella jalaludinii ERR1022286, a genome-scale metabolic model of Mitsuokella jalaludinii ERR1022286, version 2.01. It holds 16 reactions and 15 genes.
Reactions are grouped by the subsystem they have in other AGORA2 strains.

1. aconitase (half-reaction A, Citrate hydro-lyase), EC 4.2.1.3
   Citrate <-> cis-Aconitate + H2O  (cytoplasm)
   MetaNetX MNXR443

2. aconitase (half-reaction B, Isocitrate hydro-lyase), EC 4.2.1.3
   cis-Aconitate + H2O <-> Isocitrate  (cytoplasm)
   MetaNetX MNXR30609

3. isocitrate dehydrogenase NAD irreversible
   Isocitrate + NAD+ -> 2-Oxoglutarate + CO2 + NADH  (cytoplasm)

4. isocitrate dehydrogenase (NADP), EC 1.1.1.42
   Isocitrate + NADP+ <-> 2-Oxoglutarate + CO2 + NADPH  (cytoplasm)

5. 2-oxoglutarate synthase (rev), EC 1.2.7.3
   CO2 + Reduced ferredoxin + Succinyl-CoA <-> 2-Oxoglutarate + CoA + Oxidized ferredoxin + H+  (cytoplasm)
   Genes: ERR1022286.contigs.RAST.CDS.114 or ERR1022286.contigs.RAST.CDS.112 or ERR1022286.contigs.RAST.CDS.113 or ERR1022286.contigs.RAST.CDS.115
   MetaNetX MNXR84838

6. Oxaloacetate synthase, reversible, EC 2.3.3.1, 2.3.3.3, 4.1.3.7
   Citrate + CoA + H+ <-> Acetyl-CoA + H2O + Oxaloacetate  (cytoplasm)
   MetaNetX MNXR1298

7. Malate Dehydrogenase, EC 1.1.1.299, 1.1.1.37
   L-malate + NAD+ <-> H+ + NADH + Oxaloacetate  (cytoplasm)
   Genes: ERR1022286.contigs.RAST.CDS.2254
   Rhea 21435; KEGG R00342; MetaNetX MNXR101439

8. phosphoenolpyruvate carboxykinase, EC 4.1.1.49
   ATP + Oxaloacetate <-> ADP + CO2 + Phosphoenolpyruvate  (cytoplasm)
   Genes: ERR1022286.contigs.RAST.CDS.1320
   MetaNetX MNXR4383

9. succinate dehyrdogenase, EC 1.3.99.1
   FADH2 + Ubiquinone-8 <-> FAD + Ubiquinol-8  (cytoplasm)
   Genes: ((ERR1022286.contigs.RAST.CDS.427 or ERR1022286.contigs.RAST.CDS.1962) and (ERR1022286.contigs.RAST.CDS.426 or ERR1022286.contigs.RAST.CDS.1963)) or ERR1022286.contigs.RAST.CDS.1961
   MetaNetX MNXR84240

10. fumarate reductase, EC 1.3.99.1
   Fumarate + Menaquinol 8 -> Menaquinone 8 + Succinate  (cytoplasm)
   Genes: ERR1022286.contigs.RAST.CDS.1962 or ERR1022286.contigs.RAST.CDS.427 or unknown genes and ERR1022286.contigs.RAST.CDS.1961 and unknown gene) or ((ERR1022286.contigs.RAST.CDS.427 or ERR1022286.contigs.RAST.CDS.1962) and (ERR1022286.contigs.RAST.CDS.426 or ERR1022286.contigs.RAST.CDS.1963))
   MetaNetX MNXR26704

11. succinate dehydrogenase, EC 1.3.5.2
   FAD + Succinate <-> FADH2 + Fumarate  (cytoplasm)
   Genes: (ERR1022286.contigs.RAST.CDS.1962 or ERR1022286.contigs.RAST.CDS.427) and ERR1022286.contigs.RAST.CDS.1961 and (ERR1022286.contigs.RAST.CDS.426 or ERR1022286.contigs.RAST.CDS.1963)
   MetaNetX MNXR82874

12. fumarate reductase, EC 1.3.99.1
   2-Demethylmenaquinol 8 + Fumarate -> 2-Demethylmenaquinone 8 + Succinate  (cytoplasm)
   Genes: ERR1022286.contigs.RAST.CDS.427 or ERR1022286.contigs.RAST.CDS.1962 or unknown genes and ERR1022286.contigs.RAST.CDS.1961 and unknown genes or ((ERR1022286.contigs.RAST.CDS.426 or ERR1022286.contigs.RAST.CDS.1963) and (ERR1022286.contigs.RAST.CDS.427 or ERR1022286.contigs.RAST.CDS.1962))
   MetaNetX MNXR69006

13. succinate dehydrogenase (irreversible), EC 1.3.5.2
   Ubiquinone-8 + Succinate -> Fumarate + Ubiquinol-8  (cytoplasm)
   Genes: ERR1022286.contigs.RAST.CDS.1962 or ERR1022286.contigs.RAST.CDS.427 or unknown genes and ERR1022286.contigs.RAST.CDS.1961 and unknown genes or ((ERR1022286.contigs.RAST.CDS.426 or ERR1022286.contigs.RAST.CDS.1963) and (ERR1022286.contigs.RAST.CDS.427 or ERR1022286.contigs.RAST.CDS.1962))
   MetaNetX MNXR69008

14. fumarate reductase, EC 1.3.99.1
   Fumarate + Ubiquinol-8 -> Ubiquinone-8 + Succinate  (cytoplasm)

15. succinyl-CoA synthetase (ADP-forming), EC 6.2.1.5
   ATP + CoA + Succinate <-> ADP + phosphate + Succinyl-CoA  (cytoplasm)
   Genes: ERR1022286.contigs.RAST.CDS.309 and ERR1022286.contigs.RAST.CDS.308
   MetaNetX MNXR4958

16. Fumarase, EC 4.2.1.2
   Fumarate + H2O <-> L-malate  (cytoplasm)
   Genes: ERR1022286.contigs.RAST.CDS.1959 or ERR1022286.contigs.RAST.CDS.1960
   Rhea 12463; KEGG R01082; MetaNetX MNXR99705

Genes: ERR1022286.contigs.RAST.CDS.1962, ERR1022286.contigs.RAST.CDS.427, ERR1022286.contigs.RAST.CDS.1961, ERR1022286.contigs.RAST.CDS.426, ERR1022286.contigs.RAST.CDS.1963, ERR1022286.contigs.RAST.CDS.1959, ERR1022286.contigs.RAST.CDS.1960, ERR1022286.contigs.RAST.CDS.2254, ERR1022286.contigs.RAST.CDS.114, ERR1022286.contigs.RAST.CDS.112, ERR1022286.contigs.RAST.CDS.113, ERR1022286.contigs.RAST.CDS.115, ERR1022286.contigs.RAST.CDS.1320, ERR1022286.contigs.RAST.CDS.309, ERR1022286.contigs.RAST.CDS.308